Organism: Allorhodopirellula solitaria. Proteins placed by automatic annotation (unreviewed entries).

Sub-pathway: malonyl-CoA from acetyl-CoA
Step 1 of 1: biotin carboxylase (EC 6.3.4.14). Genes: accC (CA85_36200, A0A5C5XS31)
  N(6)-biotinyl-L-lysyl-[protein] + hydrogencarbonate + ATP = N(6)-carboxybiotinyl-L-lysyl-[protein] + ADP + phosphate + H(+) [RHEA:13501]
Step 1 of 1: acetyl-CoA carboxytransferase (EC 2.1.3.15). Genes: accA (CA85_49350, A0A5C5WZL0), accD (CA85_10350, A0A5C5YG92)
  N(6)-carboxybiotinyl-L-lysyl-[protein] + acetyl-CoA = N(6)-biotinyl-L-lysyl-[protein] + malonyl-CoA [RHEA:54728]

Pathway: malonyl-CoA biosynthesis (lipid metabolism) in Allorhodopirellula solitaria.
